N(7)-methylguanine-tRNA biosynthesis in Phaeobacter italicus

Class: tRNA modification. Proteins placed by automatic annotation (unreviewed entries).

Member: tRNA (guanine(46)-N(7))-methyltransferase (EC 2.1.1.33). Genes: trmB (NIT7321_01199, A0A0H5DEM8)
  guanosine(46) in tRNA + S-adenosyl-L-methionine = N(7)-methylguanosine(46) in tRNA + S-adenosyl-L-homocysteine [RHEA:42708]
